C5-Branched dibasic acid metabolism - Lysobacter soyae
KEGG pathway lsy00660
Organism: Lysobacter soyae (Prokaryotes > Bacteria > other Gammaproteobacteria > Lysobacter)
Genes are placed on KEGG's reference pathway by orthology. The organism may not use every step.
Only part of this genome's gene assignments is listed here.
Class: Metabolism > Carbohydrate metabolism

## Reactions
- Itaconate <=> Itaconyl-CoA. ATP + Itaconate + CoA <=> ADP + Orthophosphate + Itaconyl-CoA (R02404, EC 6.2.1.5). Catalysed by succinyl-CoA synthetase alpha subunit: sucD (H8L67_08700); succinyl-CoA synthetase beta subunit: sucC (H8L67_08705).
